Gut microbiome atlas model msp_1929: Butanoate metabolism
Organism: unclassified ML615J-28 Tenericutes (metagenomic species pangenome msp_1929)
6 reactions.
The model file names no subsystems; reactions are grouped by the subsystem or pathway that their identifiers have in BiGG, VMH, KEGG or MetaCyc, so a group may be only a fragment of its pathway.

reaction | equation | compartment | EC | gene rule | PMID
rxn00869: butyraldehyde:NAD+ oxidoreductase (CoA-acetylating) | NAD + CoA + Butanal => NADH + H+ + Butyryl-CoA | cytosol | 1.2.1.10, 1.2.1.57 | - | -
rxn00871: Butanoyl-CoA:orthophosphate butanoyltransferase | Phosphate + H+ + Butyryl-CoA <=> CoA + Butanoylphosphate | cytosol | 2.3.1.19 | - | -
rxn01236: ATP:butyrate 1-phosphotransferase | ADP + Butanoylphosphate => ATP + H+ + Butyrate | cytosol | 2.7.2.7 | - | -
rxn02768 | H2O + Glutaconyl-1-CoA <=> 2-Hydroxyglutaryl-CoA | cytosol | 4.2.1.- | - | -
rxn02810: (E)-Glutaconate CoA-transferase | Acetyl-CoA + 2-Hydroxyglutarate <=> Acetate + 2-Hydroxyglutaryl-CoA | cytosol | 2.8.3.12 | - | -
rxn03641: acetyl-CoA: 4-hydroxybutanoate CoA transferase | Acetyl-CoA + 4-Hydroxybutanoate <=> Acetate + 4-Hydroxybutyryl-CoA | cytosol | 2.8.3.- | - | -